AGORA2 Streptococcus macedonicus ACA DC 198: Vitamin B2 metabolism
Organism: Streptococcus macedonicus ACA DC 198
4 reactions and 5 genes.

1. Ferroxidase (FERO), EC 1.16.3.1
   4 Fe2+ + 4 proton + O2 -> 4 Fe3+ + 2 Water  (cytosol)
   Genes: SMA_RS02960
   MetaNetX MNXR2250

2. GTP diphosphokinase (GTPDPK), EC 2.7.6.5
   ATP + GTP -> AMP + Guanosine 3-diphosphate 5-triphosphate + proton  (cytosol)
   Genes: SMA_RS01165 or (SMA_RS05970 or SMA_RS04755)
   MetaNetX MNXR69192

3. Riboflavin Kinase (RBFK), EC 2.7.1.26
   ATP + Riboflavin -> ADP + FMN + proton  (cytosol)
   Genes: SMA_RS05390 and SMA_RS05390
   KEGG R00549; MetaNetX MNXR103429

4. FMN Adenylyltransferase (FMNAT), EC 2.7.7.2
   ATP + FMN + proton -> Flavin adenine dinucleotide oxidized + Diphosphate  (cytosol)
   Genes: SMA_RS05390 and SMA_RS05390
   Rhea 17240; KEGG R00161; MetaNetX MNXR95501